Urea cycle in Planococcus lenghuensis

Class: Nitrogen metabolism. Proteins placed by automatic annotation (unreviewed entries).

Sub-pathway: L-ornithine and urea from L-arginine
Step 1 of 1: arginase (EC 3.5.3.1). Genes: B0X71_00940 (A0A1Q2KVX7)
  L-arginine + H2O = urea + L-ornithine [RHEA:20569]
